DNAJC7: predicted functional interactions
Reactome functional interaction network. Organism: Homo sapiens.

DNAJC7 has a predicted functional interaction (classifier score) with BAG2 (0.91), HSPA4 (0.88), TTC1 (0.94).